Protein homeostasis > proteolysis > serine-type peptidase activities > S10-class serine carboxypeptidase (SCPL)
Musa acuminata, MapMan bin assignment (PLAZA 5.0)

Identifier: 19.4.2.2
Parent bin: Protein homeostasis > proteolysis > serine-type peptidase activities

Genes assigned to this bin (44):
Ma00_g03340, Ma01_g21390, Ma02_g06000, Ma03_g06770, Ma03_g08890, Ma03_g25660, Ma03_g26960, Ma04_g01250, Ma04_g05530, Ma04_g09190, Ma04_g10700, Ma04_g16970, Ma04_g21720, Ma04_g24340, Ma04_g35910, Ma04_g36370, Ma05_g04300, Ma05_g05340, Ma05_g05800, Ma05_g07700, Ma05_g15780, Ma06_g12500, Ma06_g23510, Ma06_g30960, Ma07_g18260,
Ma07_g20900, Ma07_g24170, Ma08_g13240, Ma08_g21870, Ma08_g29900, Ma09_g01030, Ma09_g07160, Ma09_g19380, Ma09_g20490, Ma10_g01360, Ma10_g02010, Ma10_g07840, Ma10_g18380, Ma10_g22760, Ma11_g00990, Ma11_g01860, Ma11_g07810, Ma11_g15500, Ma11_g20890
